Organism: Faecalibacillus faecis. Proteins placed by automatic annotation (unreviewed entries).

Sub-pathway: acetyl-CoA from acetate
Step 1 of 2: acetate kinase (EC 2.7.2.1). Genes: ackA (C7U55_10220, A0A2T3FSU8), ackA (C7U55_02135, A0A2T3G242)
  acetate + ATP = acetyl phosphate + ADP [RHEA:11352]

Pathway: acetyl-CoA biosynthesis (metabolic intermediate biosynthesis) in Faecalibacillus faecis.
